MapMan bin: Protein homeostasis > protein quality control > smallHsp holdase chaperone activities > class-C-II protein
Species: Digitaria exilis
Database: MapMan bin assignment (PLAZA 5.0)
Identifier: 19.1.8.2
Parent bin: Protein homeostasis > protein quality control > smallHsp holdase chaperone activities

Genes assigned to this bin (5):
- Dexi5B01G0003880
- Dexi5A01G0003830
- Dexi1B01G0008930
- Dexi5A01G0003810
- Dexi5B01G0003890
